A KEGG organism pathway
Organism: Campylobacter lanienae (Prokaryotes > Bacteria > Campylobacterota > Campylobacter)
Genes are placed on KEGG's reference pathway by orthology. The organism may not use every step.

## Reactions
di-trans,poly-cis-Undecaprenyl diphosphate => di-trans,poly-cis-Undecaprenyl phosphate. di-trans,poly-cis-Undecaprenyl diphosphate + H2O <=> di-trans,poly-cis-Undecaprenyl phosphate + Orthophosphate (R05627, EC 3.6.1.27). Catalysed by undecaprenyl-diphosphatase: bacA (CLAN_0579).
CDP-glycerol + 4-O-[(2R)-1-Glycerophospho]-N-acetyl-beta-D-mannosaminyl-(1->4)-N-acetyl-alpha-D-glucosaminyl-diphospho-ditrans,octacis-undecaprenol => PolyGroP-WTA. n CDP-glycerol + 4-O-[(2R)-1-Glycerophospho]-N-acetyl-beta-D-mannosaminyl-(1->4)-N-acetyl-alpha-D-glucosaminyl-diphospho-ditrans,octacis-undecaprenol <=> n CMP + PolyGroP-WTA (R12861, EC 2.7.8.12). Catalysed by CDP-glycerol glycerophosphotransferase: CLAN_0120.

Name of this pathway: Teichoic acid biosynthesis - Campylobacter lanienae
KEGG pathway clx00552
Class: Metabolism > Glycan biosynthesis and metabolism
